UDP-alpha-D-xylose biosynthesis in Kibdelosporangium phytohabitans

Class: Nucleotide-sugar biosynthesis. Proteins placed by automatic annotation (unreviewed entries).

Other members. Genes: AOZ06_29650 (A0A0N9I7M4)
